Triacylglycerol biosynthesis in Marinobacter pelagius

Class: Glycerolipid metabolism. Proteins placed by automatic annotation (unreviewed entries).

Member: diacylglycerol O-acyltransferase (EC 2.3.1.20). Genes: SAMN04487961_0745 (A0A1I4RYE1), SAMN04487961_1816 (A0A1I4VBK8), SAMN04487961_2431 (A0A1I4X0U1), SAMN04487961_2472 (A0A1I4X365), SAMN04487961_3116 (A0A1I4Z3S5)
  an acyl-CoA + a 1,2-diacyl-sn-glycerol = a triacyl-sn-glycerol + CoA [RHEA:10868]
